A KEGG organism pathway
Organism: Molothrus aeneus (bronzed cowbird) (Eukaryotes > Animals > Birds > Passeriformes)
The steps and any description are KEGG's general ones. This genome's genes are matched to them by orthology.
Only part of this genome's gene assignments is listed here.

[Reactions]
  Morphine (BAN) => Morphine-3-glucuronide. Morphine + UDP-glucuronate <=> Morphine-3-glucuronide + UDP (R08262, EC 2.4.1.17). Catalysed by glucuronosyltransferase: 136555437.
  Morphine (BAN) => Morphine-6-glucuronide. Morphine + UDP-glucuronate <=> Morphine-6-glucuronide + UDP (R08263, EC 2.4.1.17). Catalysed by glucuronosyltransferase: 136555437.
  Codeine (USP) => Codeine-6-glucuronide. UDP-glucuronate + Codeine <=> UDP + Codeine-6-glucuronide (R08261, EC 2.4.1.17). Catalysed by glucuronosyltransferase: 136555437.
  Aldophosphamide => 4-Glutathionyl cyclophosphamide. Aldophosphamide + Glutathione <=> 4-Glutathionyl cyclophosphamide + H2O (R08280, EC 2.5.1.18). Catalysed by prostaglandin-H2 D-isomerase / glutathione transferase: HPGDS (136555934); glutathione S-transferase kappa 1: GSTK1 (136571663).
  Aldophosphamide => Alcophosphamide. Aldophosphamide + NADH + H+ <=> Alcophosphamide + NAD+ (R08281, EC 1.1.1.1). Catalysed by S-(hydroxymethyl)glutathione dehydrogenase / alcohol dehydrogenase: 136555939.
  Aldophosphamide => Carboxyphosphamide. Aldophosphamide + NAD+ + H2O <=> Carboxyphosphamide + NADH + H+ (R08282, EC 1.2.1.5). Catalysed by aldehyde dehydrogenase (NAD(P)+): 136557519.
  Aldophosphamide => Carboxyphosphamide. Aldophosphamide + NADP+ + H2O <=> Carboxyphosphamide + NADPH + H+ (R08283, EC 1.2.1.5). Catalysed by aldehyde dehydrogenase (NAD(P)+): 136557519.
  2-Phenyl-1,3-propanediol monocarbamate => 3-Carbamoyl-2-phenylpropionaldehyde. 2-Phenyl-1,3-propanediol monocarbamate + NAD+ <=> 3-Carbamoyl-2-phenylpropionaldehyde + NADH + H+ (R08306, EC 1.1.1.1). Catalysed by S-(hydroxymethyl)glutathione dehydrogenase / alcohol dehydrogenase: 136555939.
  3-Carbamoyl-2-phenylpropionaldehyde => 3-Carbamoyl-2-phenylpropionic acid. 3-Carbamoyl-2-phenylpropionaldehyde + NAD+ + H2O <=> 3-Carbamoyl-2-phenylpropionic acid + NADH + H+ (R08307, EC 1.2.1.5). Catalysed by aldehyde dehydrogenase (NAD(P)+): 136557519.
  4-Hydroxy-5-phenyltetrahydro-1,3-oxazin-2-one => 5-Phenyl-1,3-oxazinane-2,4-dione. 4-Hydroxy-5-phenyltetrahydro-1,3-oxazin-2-one + NAD+ <=> 5-Phenyl-1,3-oxazinane-2,4-dione + NADH + H+ (R08310, EC 1.1.1.1). Catalysed by S-(hydroxymethyl)glutathione dehydrogenase / alcohol dehydrogenase: 136555939.
  Citalopram aldehyde => Citalopram propionic acid. Citalopram aldehyde + H2O + Oxygen <=> Citalopram propionic acid + Hydrogen peroxide (R08349, EC 1.2.3.1). Catalysed by aldehyde oxidase: AOX1 (136558715).

The pathway described above: Drug metabolism - cytochrome P450 - Molothrus aeneus (bronzed cowbird)
KEGG pathway maen00982
Class: Metabolism > Xenobiotics biodegradation and metabolism
